# RNA biosynthesis > RNA polymerase II-dependent transcription > transcription co-activation > MEDIATOR complex > tail module > component MED15

Organism: Ceratophyllum demersum
Source: MapMan bin assignment (PLAZA 5.0)

Genes assigned to this bin (4):
CDE02G1091, CDE02G2327, CDE04G1049, CDE04G1840

Identifier: 15.3.4.4.3.5
Parent bin: RNA biosynthesis > RNA polymerase II-dependent transcription > transcription co-activation > MEDIATOR complex > tail module
